A KEGG organism pathway
Organism: Xylanimonas cellulosilytica (Prokaryotes > Bacteria > Actinomycetota > Xylanimonas)
The steps and any description are KEGG's general ones. This genome's genes are matched to them by orthology.

Reaction sequence 1
1. Acetyl-CoA + Oxaloacetate <=> Citrate. Citrate + CoA <=> Acetyl-CoA + H2O + Oxaloacetate (R00351, EC 2.3.3.1, 2.3.3.5). Catalysed by citrate synthase: Xcel_0972; 2-methylcitrate synthase: Xcel_2480.
2. Citrate <=> cis-Aconitate. Citrate <=> cis-Aconitate + H2O (R01325, EC 4.2.1.3). Catalysed by aconitate hydratase A / 2-methylisocitrate dehydratase: Xcel_1909.
3. cis-Aconitate <=> Isocitrate. Isocitrate <=> cis-Aconitate + H2O (R01900, EC 4.2.1.3). Catalysed by aconitate hydratase A / 2-methylisocitrate dehydratase: Xcel_1909.
4. Isocitrate => Glyoxylate. Isocitrate <=> Succinate + Glyoxylate (R00479, EC 4.1.3.1). Catalysed by isocitrate/methylisocitrate lyase: Xcel_0923.
5. Acetyl-CoA + Glyoxylate <=> (S)-Malate. (S)-Malate + CoA <=> Acetyl-CoA + H2O + Glyoxylate (R00472, EC 2.3.3.9). Catalysed by malate synthase: Xcel_0922.
6. (S)-Malate <=> Oxaloacetate. (S)-Malate + NAD+ <=> Oxaloacetate + NADH + H+ (R00342, EC 1.1.1.37). Catalysed by malate dehydrogenase: Xcel_0743.

Further reactions
- Acetyl-CoA => Acetoacetyl-CoA. 2 Acetyl-CoA <=> CoA + Acetoacetyl-CoA (R00238, EC 2.3.1.9). Catalysed by acetyl-CoA C-acetyltransferase: Xcel_2107, Xcel_3073, Xcel_3113.
- Propanoyl-CoA => (S)-Methylmalonyl-CoA. ATP + Propanoyl-CoA + HCO3- <=> ADP + Orthophosphate + (S)-Methylmalonyl-CoA (R01859, EC 6.4.1.3). Catalysed by acetyl-CoA/propionyl-CoA/long-chain acyl-CoA carboxylase, biotin carboxylase, biotin carboxyl carrier protein: Xcel_1012; propionyl-CoA/long-chain acyl-CoA carboxylase carboxyl transferase subunit: Xcel_1021.
- 2-Phosphoglycolate => Glycolate. 2-Phosphoglycolate + H2O <=> Glycolate + Orthophosphate (R01334, EC 3.1.3.18). Catalysed by phosphoglycolate phosphatase: Xcel_0364.
- Glyoxylate + L-Glutamate => 2-Oxoglutarate + Glycine. Glycine + 2-Oxoglutarate <=> Glyoxylate + L-Glutamate (R00372, EC 2.6.1.-). Catalysed by 2-aminoadipate transaminase: Xcel_3370.
- Glyoxylate => Glycine. L-Alanine + Glyoxylate <=> Pyruvate + Glycine (R00369, EC 2.6.1.-). Catalysed by 2-aminoadipate transaminase: Xcel_3370.
- Glycine => L-Serine. 5,10-Methylenetetrahydrofolate + Glycine + H2O <=> Tetrahydrofolate + L-Serine (R00945, EC 2.1.2.1). Catalysed by glycine hydroxymethyltransferase: Xcel_0754.
- Glycine => Ammonia. Glycine + Tetrahydrofolate + NAD+ <=> 5,10-Methylenetetrahydrofolate + Ammonia + CO2 + NADH + H+ (R01221, EC 1.4.1.27). Catalysed by glycine cleavage system P protein (glycine dehydrogenase): Xcel_0044; dihydrolipoyl dehydrogenase: Xcel_2352; glycine cleavage system T protein (aminomethyltransferase): Xcel_0045; glycine cleavage system H protein: Xcel_0046.
- 2-Oxoglutarate + Glyoxylate => 2-Hydroxy-3-oxoadipate. 2-Hydroxy-3-oxoadipate + CO2 <=> 2-Oxoglutarate + Glyoxylate (R00474, EC 2.2.1.5). Catalysed by multifunctional 2-oxoglutarate metabolism enzyme: Xcel_2487.
- L-Glutamate => L-Glutamine. ATP + L-Glutamate + Ammonia <=> ADP + Orthophosphate + L-Glutamine (R00253, EC 6.3.1.2). Catalysed by glutamine synthetase: Xcel_2038, Xcel_2047.
- D-Glycerate => 2-Phospho-D-glycerate. D-Glycerate + ATP <=> 2-Phospho-D-glycerate + ADP (R08572, EC 2.7.1.165). Catalysed by glycerate 2-kinase: Xcel_2626.
- Acetate => Acetyl-CoA. ATP + Acetate + CoA <=> AMP + Diphosphate + Acetyl-CoA (R00235, EC 6.2.1.1). Catalysed by acetyl-CoA synthetase: Xcel_0318.
- 4-Hydroxy-2-oxoglutarate <=> Pyruvate + Glyoxylate (R00470, EC 4.1.3.42). Catalysed by 2-dehydro-3-deoxyphosphogluconate aldolase / (4S)-4-hydroxy-2-oxoglutarate aldolase: Xcel_0907.
- N-Formylderivatives => Formate. 10-Formyltetrahydrofolate + H2O <=> Formate + Tetrahydrofolate (R00944, EC 3.5.1.10). Catalysed by formyltetrahydrofolate deformylase: Xcel_0748.

The pathway described above: Glyoxylate and dicarboxylate metabolism - Xylanimonas cellulosilytica
KEGG pathway xce00630
Class: Metabolism > Carbohydrate metabolism

Modules complete in this genome
- Glyoxylate cycle (M00012)
- Glycine cleavage system (M00621)
